# Ascorbate and aldarate metabolism - Mycolicibacterium madagascariense
KEGG pathway mmag00053
Organism: Mycolicibacterium madagascariense (Prokaryotes > Bacteria > Actinomycetota > Mycolicibacterium)
The steps and any description are KEGG's general ones. This genome's genes are matched to them by orthology.
Class: Metabolism > Carbohydrate metabolism

Reactions
* UDP-glucose => UDP-glucuronate. UDP-glucose + H2O + 2 NAD+ <=> UDP-glucuronate + 2 NADH + 2 H+ (R00286, EC 1.1.1.22). Catalysed by UDPglucose 6-dehydrogenase: MMAD_04510.
* L-Galactose => L-Galactono-1,4-lactone. L-Galactose + NAD+ <=> L-Galactono-1,4-lactone + NADH + H+ (R07675, EC 1.1.1.122). Catalysed by D-threo-aldose 1-dehydrogenase: MMAD_48680.
* D-Glucuronolactone <=> D-Glucarate. D-Glucuronolactone + NAD+ + 2 H2O <=> D-Glucarate + NADH + H+ (R02957, EC 1.2.1.3). Catalysed by aldehyde dehydrogenase (NAD+): MMAD_39040, MMAD_47280, MMAD_53600, MMAD_55800, MMAD_05220, MMAD_16080, MMAD_16220.
* 2,5-Dioxopentanoate <=> 2-Oxoglutarate. 2,5-Dioxopentanoate + NADP+ + H2O <=> 2-Oxoglutarate + NADPH + H+ (R00264, EC 1.2.1.3). Catalysed by aldehyde dehydrogenase (NAD+): MMAD_39040, MMAD_47280, MMAD_53600, MMAD_55800, MMAD_05220, MMAD_16080, MMAD_16220.
